One subsystem of EMBL GEMs Pedobacter suwonensis DSM 18130, a genome-scale metabolic model of Pedobacter suwonensis DSM 18130: 19 reactions and 15 genes.
The model file names no subsystems; reactions are grouped by the subsystem or pathway that their identifiers have in BiGG, VMH, KEGG or MetaCyc, so a group may be only a fragment of its pathway.

1. 3-hydroxyisobutyryl-CoA hydrolase, EC 3.1.2.4
   H2O + (S)-3-Hydroxyisobutyryl-CoA -> CoA + H+ + 3-Hydroxy-2-methylpropanoate  (cytosol)

2. Acetolactate synthase, EC 2.2.1.6
   H+ + 2 Pyruvate -> (S)-2-Acetolactate + CO2  (cytosol)
   Genes: WP_090984905.1 and ilvN [WP_090984907_1]

3. Ketol-acid reductoisomerase (2,3-dihydroxy-3-methylbutanoate), EC 1.1.1.86
   (R)-2,3-Dihydroxy-3-methylbutanoate + NADP+ <-> (S)-2-Acetolactate + H+ + NADPH  (cytosol)
   Genes: WP_090984913.1

4. Acyl CoA dehydrogenase  isobutyryl CoA, EC 1.3.99.2
   O2 + 2 Isobutyryl-CoA -> 2 H2O + 2 2-Methylprop-2-enoyl-CoA  (cytosol)
   Genes: WP_090982773.1 or WP_090986678.1

5. Dihydroxy-acid dehydratase (2,3-dihydroxy-3-methylbutanoate), EC 4.2.1.9
   (R)-2,3-Dihydroxy-3-methylbutanoate -> 3-Methyl-2-oxobutanoate + H2O  (cytosol)
   Genes: WP_090984901.1 or WP_090986971.1

6. 2-isopropylmalate synthase, EC 2.3.3.13
   3-Methyl-2-oxobutanoate + Acetyl-CoA + H2O -> 3-Carboxy-3-hydroxy-4-methylpentanoate + CoA + H+  (cytosol)
   Genes: DV942_RS18215 [WP_090984923_1]

7. 2-isopropylmalate hydratase, EC 4.2.1.33
   2-Isopropylmaleate + H2O <-> 3-Carboxy-3-hydroxy-4-methylpentanoate  (cytosol)
   Genes: leuC [WP_090984915_1] and leuD [WP_090984919_1]

8. Valine dehydrogenase, EC 1.4.1.23, 1.4.1.9
   H2O + NAD+ + L-Valine <-> 3-Methyl-2-oxobutanoate + H+ + NADH + Ammonium  (cytosol)
   Genes: WP_090987560.1

9. Valine transaminase, EC 2.6.1.6
   2-Oxoglutarate + L-Valine <-> 3-Methyl-2-oxobutanoate + L-Glutamate  (cytosol)
   Genes: WP_090984897.1

10. Isoleucine transaminase, EC 2.6.1.42
   2-Oxoglutarate + L-Isoleucine <-> (S)-3-Methyl-2-oxopentanoate + L-Glutamate  (cytosol)
   Genes: WP_090984897.1

11. Leucine transaminase (irreversible), EC 2.6.1.67
   4-Methyl-2-oxopentanoate + L-Glutamate -> 2-Oxoglutarate + L-Leucine  (cytosol)
   Genes: WP_090984897.1

12. L leucine dehydrogenase, EC 1.4.1.9
   H2O + L-Leucine + NAD+ <-> 4-Methyl-2-oxopentanoate + H+ + NADH + Ammonium  (cytosol)
   Genes: WP_090987560.1

13. 3-isopropylmalate dehydrogenase, EC 1.1.1.85
   3-Carboxy-2-hydroxy-4-methylpentanoate + NAD+ -> 3-Carboxy-4-methyl-2-oxopentanoate + H+ + NADH  (cytosol)
   Genes: WP_090985041.1

14. 2-Oxo-4-methyl-3-carboxypentanoate decarboxylation, EC 1.1.1.85
   3-Carboxy-4-methyl-2-oxopentanoate + H+ -> 4-Methyl-2-oxopentanoate + CO2  (cytosol)
   Genes: none (spontaneous)

15. 3-isopropylmalate dehydratase, EC 4.2.1.33
   3-Carboxy-2-hydroxy-4-methylpentanoate <-> 2-Isopropylmaleate + H2O  (cytosol)
   Genes: leuC [WP_090984915_1] and leuD [WP_090984919_1]

16. L-threonine deaminase, EC 4.3.1.19
   L-Threonine -> 2-Oxobutanoate + Ammonium  (cytosol)
   Genes: WP_090983547.1 or ilvA [WP_090984925_1]

17. 2-aceto-2-hydroxybutanoate synthase, EC 2.2.1.6
   2-Oxobutanoate + H+ + Pyruvate -> (S)-2-Aceto-2-hydroxybutanoate + CO2  (cytosol)
   Genes: WP_090984905.1 and ilvN [WP_090984907_1]

18. Ketol-acid reductoisomerase (2-Acetolactate), EC 1.1.1.86
   (S)-2-Aceto-2-hydroxybutanoate + H+ + NADPH <-> (R)-2,3-Dihydroxy-3-methylpentanoate + NADP+  (cytosol)
   Genes: WP_090984913.1

19. Dihydroxy-acid dehydratase (2,3-dihydroxy-3-methylpentanoate), EC 4.2.1.9
   (R)-2,3-Dihydroxy-3-methylpentanoate -> (S)-3-Methyl-2-oxopentanoate + H2O  (cytosol)
   Genes: WP_090984901.1 or WP_090986971.1

Genes: WP_090984905.1, ilvN, WP_090982773.1, WP_090986678.1, WP_090984901.1, WP_090986971.1, WP_090984897.1, WP_090985041.1, leuC, leuD, DV942_RS18215, WP_090984913.1, WP_090987560.1, WP_090983547.1, ilvA

Subsystem: Valine, leucine, and isoleucine metabolism